Virion - Hepatitis viruses - Halichoeres trimaculatus (threespot wrasse)
KEGG pathway htc03272
Organism: Halichoeres trimaculatus (threespot wrasse) (Eukaryotes > Animals > Fishes > other Teleostei)
The steps and any description are KEGG's general ones. This genome's genes are matched to them by orthology.
Only part of this genome's gene assignments is listed here.
Class: Genetic Information Processing > Information processing in viruses

## Genes
  141786215: dipeptidyl-peptidase 4 [K01278; EC 3.4.14.5]
  fap (141808255): dipeptidyl-peptidase 4 [K01278; EC 3.4.14.5]
  egfra (141804103): epidermal growth factor receptor [K04361; EC 2.7.10.1]
  141807370: epidermal growth factor receptor [K04361; EC 2.7.10.1]
  cldn10d (141786056): claudin-10 [K06087]
  cldn26 (141791005): claudin-24 [K06087]
  141801905: claudin-20-like [K06087]
  141808537: claudin-14-like [K06087]
  cldnk (141808984): claudin k [K06087]
  141789692: occludin [K06088]
  oclnb (141790991): occludin [K06088]
  oclna (141805161): occludin [K06088]
  hspg2 (141798862): basement membrane-specific heparan sulfate proteoglycan core protein [K06255]
  cd9a (141796486): CD9 antigen [K06460]
  cd9r (141809452): CD9 antigen [K06460]
  cd9b (141810408): CD9 antigen [K06460]
  cd63 (141799332): CD63 antigen [K06497]
  141788299: CD81 antigen-like [K06508]
  lamp1a (141788120): lysosomal-associated membrane protein 1/2 [K06528]
  lamp2 (141793325): lysosomal-associated membrane protein 1/2 [K06528]
  lamp1b (141808820): lysosomal-associated membrane protein 1/2 [K06528]
  tsg101a (141797072): ESCRT-I complex subunit TSG101 [K12183]
  chmp1b (141791562): charged multivesicular body protein 1 [K12197]
  141793112: charged multivesicular body protein 1 [K12197]
  chmp1a (141797016): charged multivesicular body protein 1 [K12197]
  pdcd6ip (141803240): programmed cell death 6-interacting protein [K12200]
  ldlrb (141804666): low-density lipoprotein receptor [K12473]
  ldlra (141809582): low-density lipoprotein receptor [K12473]
  scarb1 (141805620): scavenger receptor class B, member 1 [K13885]
  slc10a1 (141802058): solute carrier family 10 (sodium/bile acid cotransporter), member 1 [K14341]
  141806869: solute carrier family 10 (sodium/bile acid cotransporter), member 1 [K14341]
  chmp7 (141789829): charged multivesicular body protein 7 [K15053]
  ist1 (141788266): vacuolar protein sorting-associated protein IST1 [K19476]
